(R)-pantothenate biosynthesis in Geotalea uraniireducens Rf4

Class: Cofactor biosynthesis. Proteins placed by automatic annotation (unreviewed entries).

Sub-pathway: (R)-pantoate from 3-methyl-2-oxobutanoate
Step 2 of 2: 2-dehydropantoate 2-reductase (EC 1.1.1.169). Genes: Gura_2230 (A5G3P5)
  (R)-pantoate + NADP(+) = 2-dehydropantoate + NADPH + H(+) [RHEA:16233]
